Glycolysis / Gluconeogenesis in Moraxella nonliquefaciens CCUG 348
Subsystem of EMBL GEMs Moraxella nonliquefaciens CCUG 348, a genome-scale metabolic model of Moraxella nonliquefaciens CCUG 348. It holds 13 reactions and 18 genes.
The model file names no subsystems; reactions are grouped by the subsystem or pathway that their identifiers have in BiGG, VMH, KEGG or MetaCyc, so a group may be only a fragment of its pathway.

- D-Glycerate 2-phosphate <=> H2O + Phosphoenolpyruvate in the cytosol. Enolase (EC 4.2.1.11), encoded by eno [WP_066893442_1].
- ADP + H+ + Phosphoenolpyruvate => ATP + Pyruvate in the cytosol. Pyruvate kinase (EC 2.7.1.40), encoded by fabF [WP_067007795_1].
- CoA + NAD+ + Pyruvate => Acetyl-CoA + CO2 + NADH in the cytosol. Pyruvate dehydrogenase (EC 2.3.1.12), encoded by (lpdA [WP_067006601_1] and I6G26_RS07360 [WP_067009542_1] and aceE [WP_067009545_1]) or (WP_067008646.1 and I6G26_RS07360 [WP_067009542_1] and aceE [WP_067009545_1]).
- ATP + H2O + Pyruvate => AMP + 2 H+ + Phosphoenolpyruvate + Phosphate in the cytosol. Phosphoenolpyruvate synthase (EC 2.7.9.2), encoded by ppsA [WP_067009784_1].
- D-Fructose 1,6-bisphosphate <=> Dihydroxyacetone phosphate + Glyceraldehyde 3-phosphate in the cytosol. Fructose-bisphosphate aldolase (EC 4.1.2.13), encoded by fba [WP_066887481_1].
- Dihydroxyacetone phosphate <=> Glyceraldehyde 3-phosphate in the cytosol. Triose-phosphate isomerase (EC 5.3.1.1), encoded by tpiA [WP_067006330_1].
- Glyceraldehyde 3-phosphate + NAD+ + Phosphate <=> 3-Phospho-D-glyceroyl phosphate + H+ + NADH in the cytosol. Glyceraldehyde-3-phosphate dehydrogenase (EC 1.2.1.59), encoded by I6G26_RS06850 [WP_066890789_1] or I6G26_RS07825 [WP_067009708_1].
- 3-Phospho-D-glyceroyl phosphate + H+ + NADPH => Glyceraldehyde 3-phosphate + NADP+ + Phosphate in the cytosol. Glyceraldehyde-3-phosphate dehydrogenase (NAD(P)+) (phosphorylating) (EC 1.2.1.59), encoded by I6G26_RS07825 [WP_067009708_1].
- 3-Phospho-D-glycerate + ATP <=> 3-Phospho-D-glyceroyl phosphate + ADP in the cytosol. Phosphoglycerate kinase (EC 2.7.2.3), encoded by I6G26_RS03995 [WP_067008121_1].
- D-Fructose 1,6-bisphosphate + H2O => D-Fructose 6-phosphate + Phosphate in the cytosol. Fructose-bisphosphatase (EC 3.1.3.11), encoded by I6G26_RS03485 [WP_067007910_1].
- D-Glucose 6-phosphate <=> D-Fructose 6-phosphate in the cytosol. Glucose-6-phosphate isomerase (EC 5.3.1.9), encoded by pgi [WP_067006603_1].
- GTP + Oxaloacetate => CO2 + GDP + Phosphoenolpyruvate in the cytosol. PEPCK re (EC 4.1.1.32), encoded by I6G26_RS07220 [WP_067009492_1].
- D-Glycerate 2-phosphate <=> 3-Phospho-D-glycerate in the cytosol. Phosphoglycerate mutase (EC 5.4.2.12), encoded by I6G26_RS01880 [WP_066887103_1] or gpmI [WP_067008093_1] or I6G26_RS04600 [WP_067008303_1].

Genes: eno, fba, I6G26_RS03485, I6G26_RS06850, I6G26_RS07825, lpdA, I6G26_RS07360, aceE, WP_067008646.1, I6G26_RS07220, pgi, I6G26_RS03995, I6G26_RS01880, gpmI, I6G26_RS04600, ppsA, fabF, tpiA